Peroxisome in Henningerozyma blattae
Subsystem of Tetrapisispora_blattae (Yeast-Species-GEMs, models), a genome-scale metabolic model of Henningerozyma blattae. It holds 91 reactions and 20 genes.

reaction | equation | compartment | EC | gene rule | PMID
acetyl-CoA C-acyltransferase (palmitoyl-CoA) | 3-oxooctadecanoyl-CoA + CoA -> acetyl-CoA + palmitoyl-CoA | peroxisome | 2.3.1.16 | POT1 [I2H4D5_TETBL] | -
carnitine O-acetyltransferase | (R)-carnitine + acetyl-CoA -> CoA + O-acetylcarnitine | peroxisome | 2.3.1.7 | CAT2 [I2GWH6_TETBL] | -
acyl-CoA oxidase (hexadecanoyl-CoA) | oxygen + palmitoyl-CoA -> hexadec-2-enoyl-CoA + hydrogen peroxide | peroxisome | 1.3.3.6 | POX1 [I2H9C7_TETBL] | -
fatty-acid--CoA ligase (hexadecanoate) | ATP + CoA + palmitate <-> AMP + diphosphate + palmitoyl-CoA | peroxisome | 6.2.1.3 | FAA2 [I2H3J1_TETBL] | -
acetyl-CoA C-acyltransferase (tetracosanoyl-CoA) | 3-oxohexacosanoyl-CoA + CoA -> acetyl-CoA + tetracosanoyl-CoA | peroxisome | 2.3.1.16 | POT1 [I2H4D5_TETBL] | -
acyl-CoA oxidase (tetracosanoyl-CoA) | oxygen + tetracosanoyl-CoA -> hydrogen peroxide + trans-tetracos-2-enoyl-CoA | peroxisome | 1.3.3.6 | POX1 [I2H9C7_TETBL] | -
acetyl-CoA C-acyltransferase (myristoyl-CoA) | 3-oxopalmitoyl-CoA + CoA -> acetyl-CoA + myristoyl-CoA | peroxisome | 2.3.1.16 | POT1 [I2H4D5_TETBL] | -
acyl-CoA oxidase (tetradecanoyl-CoA) | myristoyl-CoA + oxygen -> hydrogen peroxide + trans-tetradec-2-enoyl-CoA | peroxisome | 1.3.3.6 | POX1 [I2H9C7_TETBL] | -
fatty-acid--CoA ligase (tetradecanoate) | ATP + CoA + myristate <-> AMP + diphosphate + myristoyl-CoA | peroxisome | 6.2.1.3 | FAA2 [I2H3J1_TETBL] | -
acetyl-CoA C-acyltransferase (lauroyl-CoA) | 3-oxotetradecanoyl-CoA + CoA -> acetyl-CoA + lauroyl-CoA | peroxisome | 2.3.1.16 | POT1 [I2H4D5_TETBL] | -
acyl-CoA oxidase (dodecanoyl-CoA) | lauroyl-CoA + oxygen -> hydrogen peroxide + trans-dodec-2-enoyl-CoA | peroxisome | 1.3.3.6 | POX1 [I2H9C7_TETBL] | -
fatty-acid--CoA ligase (dodecanoate) | ATP + CoA + laurate <-> AMP + diphosphate + lauroyl-CoA | peroxisome | 6.2.1.3 | FAA2 [I2H3J1_TETBL] | -
acetyl-CoA C-acyltransferase (octanoyl-CoA) | 3-oxodecanoyl-CoA + CoA -> acetyl-CoA + octanoyl-CoA | peroxisome | 2.3.1.16 | POT1 [I2H4D5_TETBL] | -
fatty-acid--CoA ligase (octanoate) | ATP + CoA + octanoate <-> AMP + diphosphate + octanoyl-CoA | peroxisome | 6.2.1.3 | FAA2 [I2H3J1_TETBL] | -
acyl-CoA oxidase (octanoyl-CoA) | octanoyl-CoA + oxygen -> hydrogen peroxide + trans-oct-2-enoyl-CoA | peroxisome | 1.3.3.6 | POX1 [I2H9C7_TETBL] | -
acetyl-CoA C-acyltransferase (decanoyl-CoA) | 3-oxolauroyl-CoA + CoA -> acetyl-CoA + decanoyl-CoA | peroxisome | 2.3.1.16 | POT1 [I2H4D5_TETBL] | -
acyl-CoA oxidase (decanoyl-CoA) | decanoyl-CoA + oxygen -> hydrogen peroxide + trans-dec-2-enoyl-CoA | peroxisome | 1.3.3.6 | POX1 [I2H9C7_TETBL] | -
fatty-acid--CoA ligase (decanoate) | ATP + CoA + decanoate <-> AMP + decanoyl-CoA + diphosphate | peroxisome | 6.2.1.3 | FAA2 [I2H3J1_TETBL] | -
alanine glyoxylate aminotransferase | glyoxylate + L-alanine -> L-glycine + pyruvate | cytoplasm | 2.6.1.44 | AGX1 [I2H7C6_TETBL] | -
carnitine O-acetyltransferase | (R)-carnitine + acetyl-CoA -> CoA + O-acetylcarnitine | cytoplasm | 2.3.1.7 | YAT1 [I2H6M8_TETBL] or YAT2 [I2H628_TETBL] | -
carnitine O-acetyltransferase | CoA + O-acetylcarnitine -> (R)-carnitine + acetyl-CoA | mitochondrion | 2.3.1.7 | CAT2 [I2GWH6_TETBL] | -
catalase | 2 hydrogen peroxide -> 2 H2O + oxygen | peroxisome | 1.11.1.6 | CTA1 [I2GUP3_TETBL] | -
isocitrate dehydrogenase (NADP) | isocitrate + NADP(+) <-> 2-oxoglutarate + CO2 + NADPH | cytoplasm | 1.1.1.42 | IDP2 [YLR174W] | -
mevalonate kinase (atp) | (R)-mevalonate + ATP -> (R)-5-phosphomevalonic acid + ADP + H+ | cytoplasm | 2.7.1.36 | ERG12 [I2H2M4_TETBL] | -
mevalonate kinase (ctp) | (R)-mevalonate + CTP -> (R)-5-phosphomevalonic acid + CDP + H+ | cytoplasm | 2.7.1.36 | ERG12 [I2H2M4_TETBL] | -
mevalonate kinase (gtp) | (R)-mevalonate + GTP -> (R)-5-phosphomevalonic acid + GDP + H+ | cytoplasm | 2.7.1.36 | ERG12 [I2H2M4_TETBL] | -
mevalonate kinase (UTP) | (R)-mevalonate + UTP -> (R)-5-phosphomevalonic acid + H+ + UDP | cytoplasm | 2.7.1.36 | ERG12 [I2H2M4_TETBL] | -
NAD diphosphatase | H2O + NAD -> AMP + 2 H+ + NMN | peroxisome | 3.6.1.22 | NPY1 [I2GZ12_TETBL] | -
isocitrate dehydrogenase | isocitrate + NADP(+) -> 2-oxoglutarate + CO2 + NADPH | mitochondrion | 1.1.1.42 | IDP1 [I2H0P2_TETBL] | -
fatty-acid--CoA ligase (dodecanoate), ER membrane | CoA + ATP + laurate <-> lauroyl-CoA + AMP + diphosphate | endoplasmic reticulum membrane | 6.2.1.3 | FAA1 [I2H2H1_TETBL] | -
fatty-acid--CoA ligase (tetradecanoate), ER membrane | CoA + ATP + myristate <-> myristoyl-CoA + AMP + diphosphate | endoplasmic reticulum membrane | 6.2.1.3 | FAA4 [YMR246W] or FAA1 [I2H2H1_TETBL] | -
fatty-acid--CoA ligase (hexadecanoate), ER membrane | CoA + ATP + palmitate <-> palmitoyl-CoA + AMP + diphosphate | endoplasmic reticulum membrane | 6.2.1.3 | FAA4 [YMR246W] or FAA1 [I2H2H1_TETBL] | -
fatty-acid--CoA ligase (hexadecenoate), ER membrane | CoA + ATP + palmitoleate <-> palmitoleoyl-CoA(4-) + AMP + diphosphate | endoplasmic reticulum membrane | 6.2.1.3 | FAA4 [YMR246W] or FAA1 [I2H2H1_TETBL] | -
fatty-acid--CoA ligase (octadecanoate), ER membrane | CoA + ATP + stearate <-> stearoyl-CoA + AMP + diphosphate | endoplasmic reticulum membrane | 6.2.1.3 | FAA4 [YMR246W] or FAA1 [I2H2H1_TETBL] | -
fatty-acid--CoA ligase (octadecenoate), ER membrane | CoA + ATP + oleate <-> oleoyl-CoA + AMP + diphosphate | endoplasmic reticulum membrane | 6.2.1.3 | FAA4 [YMR246W] or FAA1 [I2H2H1_TETBL] | -
fatty-acid--CoA ligase (dodecanoate), lipid particle | CoA + ATP + laurate <-> diphosphate + AMP + lauroyl-CoA | lipid particle | 6.2.1.3 | FAA1 [I2H2H1_TETBL] | -
fatty-acid--CoA ligase (tetradecanoate), lipid particle | CoA + ATP + myristate <-> diphosphate + AMP + myristoyl-CoA | lipid particle | 6.2.1.3 | FAA4 [YMR246W] or FAA1 [I2H2H1_TETBL] | -
fatty-acid--CoA ligase (hexadecanoate), lipid particle | CoA + ATP + palmitate <-> diphosphate + AMP + palmitoyl-CoA | lipid particle | 6.2.1.3 | FAA4 [YMR246W] or FAA1 [I2H2H1_TETBL] | -
fatty-acid--CoA ligase (hexadecenoate), lipid particle | CoA + ATP + palmitoleate <-> diphosphate + AMP + palmitoleoyl-CoA(4-) | lipid particle | 6.2.1.3 | FAA4 [YMR246W] or FAA1 [I2H2H1_TETBL] | -
fatty-acid--CoA ligase (octadecanoate), lipid particle | CoA + ATP + stearate <-> diphosphate + AMP + stearoyl-CoA | lipid particle | 6.2.1.3 | FAA4 [YMR246W] or FAA1 [I2H2H1_TETBL] | -
fatty-acid--CoA ligase (octadecenoate), lipid particle | CoA + ATP + oleate <-> diphosphate + AMP + oleoyl-CoA | lipid particle | 6.2.1.3 | FAA4 [YMR246W] or FAA1 [I2H2H1_TETBL] | -
fatty-acid--CoA ligase (hexadecenoate), peroxisome | ATP + CoA + palmitoleate <-> AMP + diphosphate + palmitoleoyl-CoA(4-) | peroxisome | 6.2.1.3 | FAA2 [I2H3J1_TETBL] | -
acyl-CoA oxidase (palmitoleoyl-CoA) | oxygen + palmitoleoyl-CoA(4-) -> hydrogen peroxide + trans-2,cis-9-hexadecadienoyl-CoA | peroxisome | 1.3.3.6 | POX1 [I2H9C7_TETBL] | -
fatty-acid--CoA ligase (octadecanoate), peroxisome | ATP + CoA + stearate <-> AMP + diphosphate + stearoyl-CoA | peroxisome | 6.2.1.3 | FAA2 [I2H3J1_TETBL] | -
acyl-CoA oxidase (octadecanoyl-CoA) | oxygen + stearoyl-CoA -> hydrogen peroxide + trans-octadec-2-enoyl-CoA | peroxisome | 1.3.3.6 | POX1 [I2H9C7_TETBL] | -
fatty-acid--CoA ligase (octadecenoate), peroxisome | ATP + CoA + oleate <-> AMP + diphosphate + oleoyl-CoA | peroxisome | 6.2.1.3 | FAA2 [I2H3J1_TETBL] | -
acyl-CoA oxidase (oleoyl-CoA) | oleoyl-CoA + oxygen -> hydrogen peroxide + trans-2,cis-9-octadecadienoyl-CoA | peroxisome | 1.3.3.6 | POX1 [I2H9C7_TETBL] | -
fatty-acid--CoA ligase (arachidate), cell envelope | ATP + CoA + arachidate <-> AMP + diphosphate + icosanoyl-CoA | cell envelope | 6.2.1.3 | FAA3 [YIL009W] | -
fatty-acid--CoA ligase (behenate), cell envelope | ATP + CoA + behenate <-> AMP + diphosphate + docosanoyl-CoA | cell envelope | 6.2.1.3 | FAA3 [YIL009W] | -
fatty-acid--CoA ligase (lignoceric acid), cell envelope | ATP + CoA + lignoceric acid <-> AMP + diphosphate + tetracosanoyl-CoA | cell envelope | 6.2.1.3 | FAA3 [YIL009W] | -
fatty-acid--CoA ligase (cerotic acid), cell envelope | ATP + CoA + cerotic acid <-> AMP + diphosphate + hexacosanoyl-CoA | cell envelope | 6.2.1.3 | FAA3 [YIL009W] | -
acetyl-CoA C-acyltransferase (acetyl-CoA) | CoA + acetoacetyl-CoA -> 2 acetyl-CoA | peroxisome | 2.3.1.16 | POT1 [I2H4D5_TETBL] | -
acetyl-CoA C-acyltransferase (butanoyl-CoA) | CoA + 3-oxohexanoyl-CoA -> acetyl-CoA + butanoyl-CoA | peroxisome | 2.3.1.16 | POT1 [I2H4D5_TETBL] | -
acyl-CoA oxidase (butanoyl-CoA) | oxygen + butanoyl-CoA -> hydrogen peroxide + but-2-enoyl-CoA | peroxisome | 1.3.3.6 | POX1 [I2H9C7_TETBL] | -
acetyl-CoA C-acyltransferase (hexanoyl-CoA) | CoA + 3-oxooctanoyl-CoA -> acetyl-CoA + hexanoyl-CoA | peroxisome | 2.3.1.16 | POT1 [I2H4D5_TETBL] | -
acyl-CoA oxidase (hexanoyl-CoA) | oxygen + hexanoyl-CoA -> hydrogen peroxide + trans-hex-2-enoyl-CoA | peroxisome | 1.3.3.6 | POX1 [I2H9C7_TETBL] | -
acetyl-CoA C-acyltransferase (stearoyl-CoA) | CoA + 3-oxoicosanoyl-CoA -> acetyl-CoA + stearoyl-CoA | peroxisome | 2.3.1.16 | POT1 [I2H4D5_TETBL] | -
acetyl-CoA C-acyltransferase (icosanoyl-CoA) | CoA + 3-oxodocosanoyl-CoA -> acetyl-CoA + icosanoyl-CoA | peroxisome | 2.3.1.16 | POT1 [I2H4D5_TETBL] | -
acyl-CoA oxidase (icosanoyl-CoA) | oxygen + icosanoyl-CoA -> hydrogen peroxide + trans-icos-2-enoyl-CoA | peroxisome | 1.3.3.6 | POX1 [I2H9C7_TETBL] | -
acetyl-CoA C-acyltransferase (docosanoyl-CoA) | CoA + 3-oxotetracosanoyl-CoA -> acetyl-CoA + docosanoyl-CoA | peroxisome | 2.3.1.16 | POT1 [I2H4D5_TETBL] | -
acyl-CoA oxidase (docosanoyl-CoA) | oxygen + docosanoyl-CoA -> hydrogen peroxide + trans-docos-2-enoyl-CoA | peroxisome | 1.3.3.6 | POX1 [I2H9C7_TETBL] | -
acetyl-CoA C-acyltransferase (cis-tetradec-7-enoyl-CoA) | CoA + 3-oxo-cis-hexadec-9-enoyl-CoA -> acetyl-CoA + cis-tetradec-7-enoyl-CoA | peroxisome | 2.3.1.16 | POT1 [I2H4D5_TETBL] | -
acyl-CoA oxidase (cis-tetradec-7-enoyl-CoA) | oxygen + cis-tetradec-7-enoyl-CoA -> hydrogen peroxide + trans-2,cis-7-tetradecadienoyl-CoA | peroxisome | 1.3.3.6 | POX1 [I2H9C7_TETBL] | -
acetyl-CoA C-acyltransferase (cis-dodec-5-enoyl-CoA) | CoA + 3-oxo-cis-tetradec-7-enoyl-CoA -> acetyl-CoA + cis-dodec-5-enoyl-CoA | peroxisome | 2.3.1.16 | POT1 [I2H4D5_TETBL] | -
acyl-CoA oxidase (cis-dodec-5-enoyl-CoA) | oxygen + cis-dodec-5-enoyl-CoA -> hydrogen peroxide + trans-2,cis-5-dodecadienoyl-CoA | peroxisome | 1.3.3.6 | POX1 [I2H9C7_TETBL] | -
delta3,delta2-enoyl-CoA isomerase (trans-2,cis-5-dodecadienoyl-CoA) | trans-2,cis-5-dodecadienoyl-CoA -> trans-3,cis-5-dodecadienoyl-CoA | peroxisome | 5.3.3.8 | ECI1 [I2H466_TETBL] | -
acetyl-CoA C-acyltransferase (cis-dec-3-enoyl-CoA) | CoA + 3-oxo-cis-dodec-5-enoyl-CoA -> acetyl-CoA + cis-dec-3-enoyl-CoA | peroxisome | 2.3.1.16 | POT1 [I2H4D5_TETBL] | -
delta3,delta2-enoyl-CoA isomerase (cis-dec-3-enoyl-CoA) | cis-dec-3-enoyl-CoA -> trans-dec-2-enoyl-CoA | peroxisome | 5.3.3.8 | ECI1 [I2H466_TETBL] | -
acetyl-CoA C-acyltransferase (cis-hexadec-7-enoyl-CoA) | CoA + 3-oxo-cis-octadec-9-enoyl-CoA -> acetyl-CoA + cis-hexadec-7-enoyl-CoA | peroxisome | 2.3.1.16 | POT1 [I2H4D5_TETBL] | -
acyl-CoA oxidase (cis-hexadec-7-enoyl-CoA) | oxygen + cis-hexadec-7-enoyl-CoA -> hydrogen peroxide + trans-2,cis-7-hexadecadienoyl-CoA | peroxisome | 1.3.3.6 | POX1 [I2H9C7_TETBL] | -
acetyl-CoA C-acyltransferase (cis-tetradec-5-enoyl-CoA) | CoA + 3-oxo-cis-hexadec-7-enoyl-CoA -> acetyl-CoA + cis-tetradec-5-enoyl-CoA | peroxisome | 2.3.1.16 | POT1 [I2H4D5_TETBL] | -
acyl-CoA oxidase (cis-tetradec-5-enoyl-CoA) | oxygen + cis-tetradec-5-enoyl-CoA -> hydrogen peroxide + trans-2,cis-5-tetradecadienoyl-CoA | peroxisome | 1.3.3.6 | POX1 [I2H9C7_TETBL] | -
delta3,delta2-enoyl-CoA isomerase (trans-2,cis-5-tetradecadienoyl-CoA) | trans-2,cis-5-tetradecadienoyl-CoA -> trans-3,cis-5-tetradecadienoyl-CoA | peroxisome | 5.3.3.8 | ECI1 [I2H466_TETBL] | -
acetyl-CoA C-acyltransferase (cis-dodec-3-enoyl-CoA) | CoA + 3-oxo-cis-tetradec-5-enoyl-CoA -> acetyl-CoA + cis-dodec-3-enoyl-CoA | peroxisome | 2.3.1.16 | POT1 [I2H4D5_TETBL] | -
delta3,delta2-enoyl-CoA isomerase (cis-dodec-3-enoyl-CoA) | cis-dodec-3-enoyl-CoA -> trans-dodec-2-enoyl-CoA | peroxisome | 5.3.3.8 | ECI1 [I2H466_TETBL] | -
2,4-dienoyl-CoA reductase (trans-2,trans-4-dodecadienoyl-CoA) | H+ + NADPH + trans-2,trans-4-dodecadienoyl-CoA -> NADP(+) + trans-dodec-3-enoyl-CoA | peroxisome | 1.3.1.34 | SPS19 [I2GXM8_TETBL] | -
isocitrate dehydrogenase (NADP+), peroxisomal | isocitrate + NADP(+) -> 2-oxoglutarate + CO2 + NADPH | peroxisome | 1.1.1.42 | IDP3 [YNL009W] | -
delta3,delta2-enoyl-CoA isomerase (trans-dodec-3-enoyl-CoA) | trans-dodec-3-enoyl-CoA -> trans-dodec-2-enoyl-CoA | peroxisome | 5.3.3.8 | ECI1 [I2H466_TETBL] | -
2,4-dienoyl-CoA reductase (trans-2,trans-4-tetradecadienoyl-CoA) | H+ + NADPH + trans-2,trans-4-tetradecadienoyl-CoA -> NADP(+) + trans-tetradec-3-enoyl-CoA | peroxisome | 1.3.1.34 | SPS19 [I2GXM8_TETBL] | -
delta3,delta2-enoyl-CoA isomerase (trans-tetradec-3-enoyl-CoA) | trans-tetradec-3-enoyl-CoA -> trans-tetradec-2-enoyl-CoA | peroxisome | 5.3.3.8 | ECI1 [I2H466_TETBL] | -
fatty acyl-CoA transport via ABC system (C12:0) | ATP [cytoplasm] + H2O [cytoplasm] + lauroyl-CoA [cytoplasm] -> ADP [cytoplasm] + H+ [cytoplasm] + lauroyl-CoA [peroxisome] + phosphate [cytoplasm] | several | - | PXA2 [I2H6Z5_TETBL] and PXA1 [I2H0U0_TETBL] | -
fatty acyl-CoA transport via ABC system (C14:0) | ATP [cytoplasm] + H2O [cytoplasm] + myristoyl-CoA [cytoplasm] -> ADP [cytoplasm] + H+ [cytoplasm] + myristoyl-CoA [peroxisome] + phosphate [cytoplasm] | several | - | PXA2 [I2H6Z5_TETBL] and PXA1 [I2H0U0_TETBL] | -
fatty acyl-CoA transport via ABC system (C16:0) | ATP [cytoplasm] + H2O [cytoplasm] + palmitoyl-CoA [cytoplasm] -> ADP [cytoplasm] + H+ [cytoplasm] + palmitoyl-CoA [peroxisome] + phosphate [cytoplasm] | several | - | PXA2 [I2H6Z5_TETBL] and PXA1 [I2H0U0_TETBL] | -
fatty acyl-CoA transport via ABC system (C16:1) | ATP [cytoplasm] + H2O [cytoplasm] + palmitoleoyl-CoA(4-) [cytoplasm] -> ADP [cytoplasm] + H+ [cytoplasm] + phosphate [cytoplasm] + palmitoleoyl-CoA(4-) [peroxisome] | several | - | PXA2 [I2H6Z5_TETBL] and PXA1 [I2H0U0_TETBL] | -
fatty acyl-CoA transport via ABC system (C18:0) | ATP [cytoplasm] + H2O [cytoplasm] + stearoyl-CoA [cytoplasm] -> ADP [cytoplasm] + H+ [cytoplasm] + phosphate [cytoplasm] + stearoyl-CoA [peroxisome] | several | - | PXA2 [I2H6Z5_TETBL] and PXA1 [I2H0U0_TETBL] | -
fatty acyl-CoA transport via ABC system (C18:1) | ATP [cytoplasm] + H2O [cytoplasm] + oleoyl-CoA [cytoplasm] -> ADP [cytoplasm] + H+ [cytoplasm] + oleoyl-CoA [peroxisome] + phosphate [cytoplasm] | several | - | PXA2 [I2H6Z5_TETBL] and PXA1 [I2H0U0_TETBL] | -
fatty acyl-CoA transport via ABC system (C20:0) | ATP [cytoplasm] + H2O [cytoplasm] + icosanoyl-CoA [cytoplasm] -> ADP [cytoplasm] + H+ [cytoplasm] + phosphate [cytoplasm] + icosanoyl-CoA [peroxisome] | several | - | PXA2 [I2H6Z5_TETBL] and PXA1 [I2H0U0_TETBL] | -
fatty acyl-CoA transport via ABC system (C22:0) | ATP [cytoplasm] + H2O [cytoplasm] + docosanoyl-CoA [cytoplasm] -> ADP [cytoplasm] + H+ [cytoplasm] + phosphate [cytoplasm] + docosanoyl-CoA [peroxisome] | several | - | PXA2 [I2H6Z5_TETBL] and PXA1 [I2H0U0_TETBL] | -
fatty acyl-CoA transport via ABC system (C24:0) | ATP [cytoplasm] + H2O [cytoplasm] + tetracosanoyl-CoA [cytoplasm] -> ADP [cytoplasm] + H+ [cytoplasm] + phosphate [cytoplasm] + tetracosanoyl-CoA [peroxisome] | several | - | PXA2 [I2H6Z5_TETBL] and PXA1 [I2H0U0_TETBL] | -
fatty acyl-CoA transport via ABC system (C26:0) | ATP [cytoplasm] + H2O [cytoplasm] + hexacosanoyl-CoA [cytoplasm] -> ADP [cytoplasm] + H+ [cytoplasm] + hexacosanoyl-CoA [peroxisome] + phosphate [cytoplasm] | several | - | PXA2 [I2H6Z5_TETBL] and PXA1 [I2H0U0_TETBL] | -
acyl-CoA oxidase (hexacosanoyl-CoA) | hexacosanoyl-CoA + oxygen -> hydrogen peroxide + trans-hexacos-2-enoyl-CoA | peroxisome | 1.3.3.6 | POX1 [I2H9C7_TETBL] | -

Genes: POT1, POX1, AGX1, YAT1, YAT2, CAT2, CTA1, FAA2, IDP2, IDP3, ERG12, NPY1, IDP1, FAA1, FAA4, FAA3, ECI1, SPS19, PXA2, PXA1